Propanoate degradation in Isoptericola variabilis 225

Class: Organic acid metabolism. Proteins placed by automatic annotation (unreviewed entries).

Member: aconitate hydratase (EC 4.2.1.3). Genes: Isova_1774 (F6FWE7)
  citrate = D-threo-isocitrate [RHEA:10336]
Member: methylisocitrate lyase (EC 4.1.3.30). Genes: Isova_2321 (F6FRI2)
  (2S,3R)-3-hydroxybutane-1,2,3-tricarboxylate = pyruvate + succinate [RHEA:16809]
Member: 3-isopropylmalate dehydratase (EC 4.2.1.33). Genes: leuC (Isova_2138, F6FQ58)
  (2R,3S)-3-isopropylmalate = (2S)-2-isopropylmalate [RHEA:32287]
